DNA strand Elongation

Organism: Arachis hypogaea
Source: Plant Reactome R-AHY-9675823; GO: DNA strand elongation involved in DNA replication (GO:0006271)

Inferred computationally, by protein orthology, from the curated rice pathway; names of forms and residue numbers follow that pathway's proteins.

Part of: Synthesis of DNA
Contains the pathways:
- Lagging strand synthesis
- Leading strand synthesis

Members (sub-pathways included) (35): LOC112696115, LOC112696701, LOC112703587, LOC112706036, LOC112706056, LOC112715054, LOC112716013, LOC112716817, LOC112720054, LOC112722282, LOC112734538, LOC112734873, LOC112748623, LOC112754518, LOC112758213, LOC112765099, LOC112766116, LOC112771064, LOC112779592, LOC112782750, LOC112784022, LOC112789564, LOC112791802, LOC112792610, LOC112805321, arahy.Tifrunner.gnm2.ann2.Ah05g074400, arahy.Tifrunner.gnm2.ann2.Ah05g074800, arahy.Tifrunner.gnm2.ann2.Ah06g110200, arahy.Tifrunner.gnm2.ann2.Ah08g327200, arahy.Tifrunner.gnm2.ann2.Ah0g064400, arahy.Tifrunner.gnm2.ann2.Ah13g597000, arahy.Tifrunner.gnm2.ann2.Ah14g249100, arahy.Tifrunner.gnm2.ann2.Ah16g050200, arahy.Tifrunner.gnm2.ann2.Ah18g304000, arahy.Tifrunner.gnm2.ann2.Ah18g443800